# DNA damage response > DNA repair polymerase activities > DNA polymerase zeta heterodimer > processivity subunit REV7

Organism: Tarenaya hassleriana
Source: MapMan bin assignment (PLAZA 5.0)

Genes assigned to this bin (1):
- THA.LOC104808124

Identifier: 14.2.6.2
Parent bin: DNA damage response > DNA repair polymerase activities > DNA polymerase zeta heterodimer
